Pathway: Virion - Ebolavirus, Lyssavirus and Morbillivirus - Ruditapes philippinarum (Manila clam)
KEGG pathway rphi03265
Organism: Ruditapes philippinarum (Manila clam) (Eukaryotes > Animals > other Protostomes > Mollusks)
Projected from a reference pathway through KEGG orthologs, so not all of it need apply to this organism.
Class: Genetic Information Processing > Information processing in viruses

Genes
  132721138: NPC intracellular cholesterol transporter 1-like [K12385]
  132724842: perlucin-like isoform X1 [K10063]
  132718841: acetylcholine receptor subunit alpha-like [K04803]
  132718846: acetylcholine receptor subunit alpha-like [K04803]
  132718847: acetylcholine receptor subunit alpha-1-B-like [K04803]
  132726432: acetylcholine receptor subunit alpha-1-B-like [K04803]
  132726455: acetylcholine receptor subunit beta-type acr-2-like [K04803]
  132743997: acetylcholine receptor subunit alpha-like [K04803]
  132751854: acetylcholine receptor subunit alpha-like [K04803]
  132752234: acetylcholine receptor subunit alpha-like [K04803]
  132722908: hemicentin-1-like [K06491]
  132737057: neural cell adhesion molecule 1-like [K06491]
  132714391: tumor necrosis factor receptor superfamily member 16-like [K02583]
  132736914: hepatic lectin-like [K06563]
